Glycolysis in Motilimonas pumila

Class: Carbohydrate degradation. Proteins placed by automatic annotation (unreviewed entries).

Sub-pathway: D-glyceraldehyde 3-phosphate and glycerone phosphate from D-glucose
Step 2 of 4: glucose-6-phosphate isomerase (EC 5.3.1.9). Genes: pgi (D1Z90_05470, A0A418YH50)
  alpha-D-glucose 6-phosphate = beta-D-fructose 6-phosphate [RHEA:11816]
Step 3 of 4: 6-phosphofructokinase (EC 2.7.1.11). Genes: pfkA (D1Z90_13985, A0A418YCG2)
  beta-D-fructose 6-phosphate + ATP = beta-D-fructose 1,6-bisphosphate + ADP + H(+) [RHEA:16109]
Step 4 of 4: fructose-bisphosphate aldolase (EC 4.1.2.13). Genes: D1Z90_17565 (A0A418YAN0)
  beta-D-fructose 1,6-bisphosphate = D-glyceraldehyde 3-phosphate + dihydroxyacetone phosphate [RHEA:14729]

Sub-pathway: D-glyceraldehyde 3-phosphate from glycerone phosphate
Step 1 of 1: triose-phosphate isomerase (EC 5.3.1.1). Genes: tpiA (D1Z90_08535, A0A418YFF6)
  D-glyceraldehyde 3-phosphate = dihydroxyacetone phosphate [RHEA:18585]

Sub-pathway: pyruvate from D-glyceraldehyde 3-phosphate
Step 2 of 5: phosphoglycerate kinase (EC 2.7.2.3). Genes: pgk (D1Z90_17570, A0A418YAK3)
  (2R)-3-phosphoglycerate + ATP = (2R)-3-phospho-glyceroyl phosphate + ADP [RHEA:14801]
Step 3 of 5: phosphoglycerate mutase (2,3-diphosphoglycerate-dependent) (EC 5.4.2.11); phosphoglycerate mutase (2,3-diphosphoglycerate-independent) (EC 5.4.2.12). Genes: gpmI (D1Z90_02340, A0A418YKT1)
  (2R)-2-phosphoglycerate = (2R)-3-phosphoglycerate [RHEA:15901]
Step 4 of 5: phosphopyruvate hydratase (EC 4.2.1.11). Genes: eno (D1Z90_17795, A0A418YAM8)
  (2R)-2-phosphoglycerate = phosphoenolpyruvate + H2O [RHEA:10164]
Step 5 of 5: pyruvate kinase (EC 2.7.1.40). Genes: pyk (D1Z90_14015, A0A418YCF9), pykF (D1Z90_03435, A0A418YIS4)
  pyruvate + ATP = phosphoenolpyruvate + ADP + H(+) [RHEA:18157]

Not placed at a step:
Other members. Genes: D1Z90_01640 (A0A418YKF8)
